Pathway: Steroid biosynthesis - Staphylococcus casei
KEGG pathway scaq00100
Organism: Staphylococcus casei (Prokaryotes > Bacteria > Bacilli > Staphylococcus)
Projected from a reference pathway through KEGG orthologs, so not all of it need apply to this organism.
Class: Metabolism > Lipid metabolism

## Reactions
- trans,trans-Farnesyl diphosphate => Presqualene diphosphate. 2 trans,trans-Farnesyl diphosphate <=> Diphosphate + Presqualene diphosphate (R00702, EC 2.5.1.21). Catalysed by farnesyl-diphosphate farnesyltransferase: QMO72_06280.
- Presqualene diphosphate => Squalene. Presqualene diphosphate + NADPH + H+ <=> Diphosphate + Squalene + NADP+ (R02872, EC 2.5.1.21). Catalysed by farnesyl-diphosphate farnesyltransferase: QMO72_06280.
